EMBL GEMs Paenibacillus massiliensis 2301065 DSM 16942: Transport, Outer Membrane Porin
Organism: Paenibacillus massiliensis 2301065 DSM 16942
81 reactions and 2 genes.
The model file names no subsystems; reactions are grouped by the subsystem or pathway that their identifiers have in BiGG, VMH, KEGG or MetaCyc, so a group may be only a fragment of its pathway.

1. 23cAMP transport via diffusion (extracellular to periplasm)
   2',3'-Cyclic AMP [extracellular space] ⇌ 2',3'-Cyclic AMP [periplasm]

2. 23cCMP transport via diffusion (extracellular to periplasm)
   2',3'-Cyclic CMP [extracellular space] ⇌ 2',3'-Cyclic CMP [periplasm]

3. 23cGMP transport via diffusion (extracellular to periplasm)
   2',3'-Cyclic GMP [extracellular space] ⇌ 2',3'-Cyclic GMP [periplasm]

4. 23cUMP transport via diffusion (extracellular to periplasm)
   2',3'-Cyclic UMP [extracellular space] ⇌ 2',3'-Cyclic UMP [periplasm]

5. 3 hydroxyphenylacetic acid transport via diffusion extracellular to periplasm
   3 Hydroxyphenylacetic acid [extracellular space] ⇌ 3 Hydroxyphenylacetic acid [periplasm]
   Genes: WP_018884538.1

6. LalaDgluMdap (tripeptide) transport via diffusion (extracellular to periplasm)
   L-alanine-D-glutamate-meso-2,6-diaminoheptanedioate [extracellular space] ⇌ L-alanine-D-glutamate-meso-2,6-diaminoheptanedioate [periplasm]

7. LalaDgluMdapDala (pentapeptide) transport via diffusion (extracellular to periplasm)
   L-alanine-D-glutamate-meso-2,6-diaminoheptanedioate-D-alanine [extracellular space] ⇌ L-alanine-D-glutamate-meso-2,6-diaminoheptanedioate-D-alanine [periplasm]

8. Acetate transport via diffusion (extracellular to periplasm)
   Acetate [extracellular space] ⇌ Acetate [periplasm]
   Genes: WP_018888117.1

9. Adenine transport via diffusion (extracellular to periplasm)
   Adenine [extracellular space] ⇌ Adenine [periplasm]

10. Agmatine transport via diffusion (extracellular to periplasm)
   Agmatine [extracellular space] ⇌ Agmatine [periplasm]

11. L-alanine transport via diffusion (extracellular to periplasm)
   L-Alanine [extracellular space] ⇌ L-Alanine [periplasm]

12. GlcNAc-anhMurNAc transport via diffusion (extracellular to periplasm)
   N-Acetyl-D-glucosamine(anhydrous)N-Acetylmuramic acid [extracellular space] ⇌ N-Acetyl-D-glucosamine(anhydrous)N-Acetylmuramic acid [periplasm]

13. L-ascorbate transport via diffusion (extracellular to periplasm)
   L-Ascorbate [extracellular space] ⇌ L-Ascorbate [periplasm]

14. L-asparagine transport via diffusion (extracellular to periplasm)
   L-Asparagine [extracellular space] ⇌ L-Asparagine [periplasm]

15. L-aspartate transport via diffusion (extracellular to periplasm)
   L-Aspartate [extracellular space] ⇌ L-Aspartate [periplasm]

16. Beta-alanine transport via diffusion (extracellular to periplasm)
   Beta-Alanine [extracellular space] ⇌ Beta-Alanine [periplasm]

17. Butanesulfonate transport via diffusion (extracellular to periplasm)
   Butanesulfonate [extracellular space] ⇌ Butanesulfonate [periplasm]
   Genes: WP_018888117.1

18. Butyrate transport via diffusion (extracellular to periplasm)
   Butyrate (n-C4:0) [extracellular space] ⇌ Butyrate (n-C4:0) [periplasm]
   Genes: WP_018888117.1

19. Calcium (Ca+2) transport via diffusion (extracellular to periplasm), EC 3.6.3.8
   Calcium [extracellular space] ⇌ Calcium [periplasm]
   Genes: WP_018888117.1

20. Cadmium (Cd+2) transport via diffusion (extracellular to periplasm)
   Cadmium [extracellular space] ⇌ Cadmium [periplasm]
   Genes: WP_018888117.1

21. L-Cysteinylglycine transport via diffusion (extracellular to periplasm)
   Cys-Gly [extracellular space] ⇌ Cys-Gly [periplasm]

22. Chloride (Cl-1) transport via diffusion (extracellular to periplasm)
   Chloride [extracellular space] ⇌ Chloride [periplasm]
   Genes: WP_018888117.1

23. CO2 transport via diffusion (extracellular to periplasm)
   CO2 [extracellular space] ⇌ CO2 [periplasm]
   Genes: WP_018888117.1

24. Cobalt (Co+2) transport via diffusion (extracellular to periplasm)
   Co2+ [extracellular space] ⇌ Co2+ [periplasm]
   Genes: WP_018888117.1

25. Copper (Cu+2) transport via diffusion (extracellular to periplasm)
   Cu2+ [extracellular space] ⇌ Cu2+ [periplasm]
   Genes: WP_018888117.1

26. D-arabinose transport via diffusion (extracellular to periplasm)
   D Arabinose [extracellular space] ⇌ D Arabinose [periplasm]
   Genes: WP_018884538.1

27. D-serine transport via diffusion (extracellular to periplasm)
   D-Serine [extracellular space] ⇌ D-Serine [periplasm]

28. Ethanesulfonate transport via diffusion (extracellular to periplasm)
   Ethanesulfonate [extracellular space] ⇌ Ethanesulfonate [periplasm]
   Genes: WP_018888117.1

29. Ethanol transport via diffusion (extracellular to periplasm)
   Ethanol [extracellular space] ⇌ Ethanol [periplasm]
   Genes: WP_018888117.1

30. Iron (II) transport via diffusion (extracellular to periplasm)
   Fe2+ [extracellular space] ⇌ Fe2+ [periplasm]
   Genes: WP_018888117.1

31. Formate transport via diffusion (extracellular to periplasm)
   Formate [extracellular space] ⇌ Formate [periplasm]
   Genes: WP_018888117.1

32. D-fructose transport via diffusion (extracellular to periplasm)
   D-Fructose [extracellular space] ⇌ D-Fructose [periplasm]

33. D-galacturonate transport via diffusion (extracellular to periplasm)
   D-Galacturonate [extracellular space] ⇌ D-Galacturonate [periplasm]
   Genes: WP_018888117.1

34. D-gluconate transport via diffusion (extracellular to periplasm)
   D-Gluconate [extracellular space] ⇌ D-Gluconate [periplasm]

35. D-glucuronat transport via diffusion (extracellular to periplasm)
   D-Glucuronate [extracellular space] ⇌ D-Glucuronate [periplasm]
   Genes: WP_018888117.1

36. L-glutamine transport via diffusion (extracellular to periplasm)
   L-Glutamine [extracellular space] ⇌ L-Glutamine [periplasm]

37. Glycerol transport via diffusion (extracellular to periplasm)
   Glycerol [extracellular space] ⇌ Glycerol [periplasm]
   Genes: WP_018888117.1

38. Glycine transport via diffusion (extracellular to periplasm)
   Glycine [extracellular space] ⇌ Glycine [periplasm]

39. Guanosine transport via diffusion (extracellular to periplasm)
   Guanosine [extracellular space] ⇌ Guanosine [periplasm]

40. H2O transport via diffusion (extracellular to periplasm)
   H2O [extracellular space] ⇌ H2O [periplasm]
   Genes: WP_018888117.1 (can also be spontaneous)

41. Hydrogen transport via diffusion (extracellular to periplasm)
   H2 [extracellular space] ⇌ H2 [periplasm]
   Genes: WP_018888117.1

42. Proton transport via diffusion (extracellular to periplasm)
   H+ [extracellular space] ⇌ H+ [periplasm]
   Genes: WP_018888117.1

43. Hypoxanthine transport via diffusion (extracellular to periplasm)
   Hypoxanthine [extracellular space] ⇌ Hypoxanthine [periplasm]
   Genes: WP_018888117.1

44. L-isoleucine transport via diffusion (extracellular to periplasm)
   L-Isoleucine [extracellular space] ⇌ L-Isoleucine [periplasm]
   Genes: WP_018888117.1

45. Isethionate transport via diffusion (extracellular to periplasm)
   Isethionic acid [extracellular space] ⇌ Isethionic acid [periplasm]
   Genes: WP_018888117.1

46. Potassium transport via diffusion (extracellular to periplasm)
   Potassium [extracellular space] ⇌ Potassium [periplasm]
   Genes: WP_018888117.1

47. L-leucine transport via diffusion (extracellular to periplasm)
   L-Leucine [extracellular space] ⇌ L-Leucine [periplasm]
   Genes: WP_018888117.1

48. L-lysine transport via diffusion (extracellular to periplasm)
   L-Lysine [extracellular space] ⇌ L-Lysine [periplasm]
   Genes: WP_018888117.1

49. 2-O-alpha-mannosyl-D-glycerate transport via diffusion (extracellular to periplasm)
   2(alpha-D-Mannosyl)-D-glycerate [extracellular space] ⇌ 2(alpha-D-Mannosyl)-D-glycerate [periplasm]

50. Melibiose transport via diffusion (extracellular to periplasm)
   Melibiose [extracellular space] ⇌ Melibiose [periplasm]

51. Methanol transport via diffusion (extracellular to periplasm)
   Methanol [extracellular space] ⇌ Methanol [periplasm]
   Genes: WP_018888117.1

52. Magnesium (Mg+2) transport via diffusion (extracellular to periplasm)
   Magnesium [extracellular space] ⇌ Magnesium [periplasm]
   Genes: WP_018888117.1

53. S-methyl-L-methionine transport via diffusion (extracellular to periplasm)
   S-Methyl-L-methionine [extracellular space] ⇌ S-Methyl-L-methionine [periplasm]

54. Manganese (Mn+2) transport via diffusion (extracellular to periplasm)
   Mn2+ [extracellular space] ⇌ Mn2+ [periplasm]
   Genes: WP_018888117.1

55. Molybdate transport via diffusion (extracellular to periplasm)
   Molybdate [extracellular space] ⇌ Molybdate [periplasm]
   Genes: WP_018888117.1

56. Methanesulfonate transport via diffusion (extracellular to periplasm)
   Methanesulfonate [extracellular space] ⇌ Methanesulfonate [periplasm]
   Genes: WP_018888117.1

57. Nitrious oxide transport via diffusion (extracellular to periplasm)
   Nitrous oxide [extracellular space] ⇌ Nitrous oxide [periplasm]

58. Sodium transport via diffusion (extracellular to periplasm)
   Sodium [extracellular space] ⇌ Sodium [periplasm]
   Genes: WP_018888117.1

59. Ammonia transport via diffusion (extracellular to periplasm)
   Ammonium [extracellular space] ⇌ Ammonium [periplasm]
   Genes: WP_018888117.1 (can also be spontaneous)

60. Nickel transport via diffusion (extracellular to periplasm)
   Nickel [extracellular space] ⇌ Nickel [periplasm]
   Genes: WP_018888117.1

61. Nitrite transport via diffusion (extracellular to periplasm)
   Nitrite [extracellular space] ⇌ Nitrite [periplasm]
   Genes: WP_018888117.1

62. Nitrate transport via diffusion (extracellular to periplasm)
   Nitrate [extracellular space] ⇌ Nitrate [periplasm]
   Genes: WP_018888117.1

63. Ornithine transport via diffusion (extracellular to periplasm)
   Ornithine [extracellular space] ⇌ Ornithine [periplasm]

64. Phosphate transport via diffusion (extracellular to periplasm)
   Phosphate [extracellular space] ⇌ Phosphate [periplasm]
   Genes: WP_018888117.1

65. Propionate transport via diffusion
   Propionate (n-C3:0) [extracellular space] ⇌ Propionate (n-C3:0) [periplasm]
   Genes: WP_018888117.1

66. Pyruvate transport via diffusion (extracellular to periplasm)
   Pyruvate [extracellular space] ⇌ Pyruvate [periplasm]
   Genes: WP_018888117.1

67. Raffinose transport transport via diffusion extracellular to periplasm
   Raffinose [extracellular space] ⇌ Raffinose [periplasm]
   Genes: WP_018884538.1

68. Ribose transport via diffusion (extracellular to periplasm)
   D-Ribose [extracellular space] ⇌ D-Ribose [periplasm]

69. Salicin transport transport via diffusion extracellular to periplasm
   Salicin [extracellular space] ⇌ Salicin [periplasm]
   Genes: WP_018884538.1

70. L-serine transport via diffusion (extracellular to periplasm)
   L-Serine [extracellular space] ⇌ L-Serine [periplasm]

71. Sulfite transport via diffusion (extracellular to periplasm)
   Sulfite [extracellular space] ⇌ Sulfite [periplasm]
   Genes: WP_018888117.1

72. Sulfate transport via diffusion (extracellular to periplasm)
   Sulfate [extracellular space] ⇌ Sulfate [periplasm]
   Genes: WP_018888117.1

73. Spermidine transport via diffusion (extracellular to periplasm)
   Spermidine [extracellular space] ⇌ Spermidine [periplasm]

74. Sucrose transport transport via diffusion (extracellular to periplasm)
   Sucrose [extracellular space] ⇌ Sucrose [periplasm]

75. Sulfoaceate transport via diffusion (extracellular to periplasm)
   Sulfoacetate [extracellular space] ⇌ Sulfoacetate [periplasm]
   Genes: WP_018888117.1

76. L-threonine transport via diffusion (extracellular to periplasm)
   L-Threonine [extracellular space] ⇌ L-Threonine [periplasm]

77. Thiosulfate transport via diffusion (extracellular to periplasm)
   Thiosulfate [extracellular space] ⇌ Thiosulfate [periplasm]
   Genes: WP_018888117.1

78. Uracil transport via diffusion (extracellular to periplasm)
   Uracil [extracellular space] ⇌ Uracil [periplasm]

79. L-valine transport via diffusion (extracellular to periplasm)
   L-Valine [extracellular space] ⇌ L-Valine [periplasm]
   Genes: WP_018888117.1

80. D-xylose transport via diffusion (extracellular to periplasm)
   D-Xylose [extracellular space] ⇌ D-Xylose [periplasm]

81. Zinc (Zn+2) transport via diffusion (extracellular to periplasm)
   Zinc [extracellular space] ⇌ Zinc [periplasm]
   Genes: WP_018888117.1

Genes: WP_018884538.1, WP_018888117.1